One subsystem of 9749 (GEMsforTrophicLevels), a genome-scale metabolic model of Delphinapterus leucas: 4147 reactions and 582 genes (part 1 of 20).

1. HMR_7294
   glucosyl-(alpha-D-mannosyl)6-beta-D-mannosyl-diacetylchitobiosyl-L-asparagine (protein) [endoplasmic reticulum] -> glucosyl-(alpha-D-mannosyl)6-beta-D-mannosyl-diacetylchitobiosyl-L-asparagine (protein) [Golgi apparatus]

2. HMR_7295
   (alpha-D-Glucosyl)3-(alpha-D-mannosyl)8-beta-D-mannosyl-diacetylchitobiosyl-L-asparagine (protein) [endoplasmic reticulum] -> (alpha-D-Glucosyl)3-(alpha-D-mannosyl)8-beta-D-mannosyl-diacetylchitobiosyl-L-asparagine (protein) [Golgi apparatus]

3. HMR_7296
   (alpha-D-Glucosyl)2-(alpha-D-mannosyl)8-beta-D-mannosyl-diacetylchitobiosyl-L-asparagine (protein) [endoplasmic reticulum] -> (alpha-D-Glucosyl)2-(alpha-D-mannosyl)8-beta-D-mannosyl-diacetylchitobiosyl-L-asparagine (protein) [Golgi apparatus]

4. HMR_7297
   (alpha-D-Glucosyl)-(alpha-D-mannosyl)8-beta-D-mannosyl-diacetylchitobiosyl-L-asparagine (protein) [endoplasmic reticulum] -> (alpha-D-Glucosyl)-(alpha-D-mannosyl)8-beta-D-mannosyl-diacetylchitobiosyl-L-asparagine (protein) [Golgi apparatus]

5. HMR_7298
   glucosyl-(alpha-D-mannosyl)7-beta-D-mannosyl-diacetylchitobiosyl-L-asparagine, isoform B (protein) [endoplasmic reticulum] -> glucosyl-(alpha-D-mannosyl)7-beta-D-mannosyl-diacetylchitobiosyl-L-asparagine, isoform B (protein) [Golgi apparatus]

6. HMR_7299
   glucosyl-(alpha-D-mannosyl)7-beta-D-mannosyl-diacetylchitobiosyl-L-asparagine, isoform C (protein) [endoplasmic reticulum] -> glucosyl-(alpha-D-mannosyl)7-beta-D-mannosyl-diacetylchitobiosyl-L-asparagine, isoform C (protein) [Golgi apparatus]

7. HMR_7300
   (alpha-D-mannosyl)7-beta-D-mannosyl-diacetylchitobiosyl-L-asparagine, isoform B (protein) [endoplasmic reticulum] -> (alpha-D-mannosyl)7-beta-D-mannosyl-diacetylchitobiosyl-L-asparagine, isoform B (protein) [Golgi apparatus]

8. HMR_2514
   (4Z,7Z,10Z,13Z,16Z,19Z)-docosahexaenoyl-CoA [cytosol] <-> (4Z,7Z,10Z,13Z,16Z,19Z)-docosahexaenoyl-CoA [peroxisome]

9. HMR_2412
   (4Z,7Z,10Z,13Z,16Z)-docosapentaenoyl-CoA [cytosol] <-> (4Z,7Z,10Z,13Z,16Z)-docosapentaenoyl-CoA [peroxisome]

10. HMR 3106
   acetyl-CoA [cytosol] <-> acetyl-CoA [peroxisome]

11. HMR_3481
   phytanoyl-CoA [cytosol] <-> phytanoyl-CoA [peroxisome]
   Genes: SCP2

12. HMR_3517
   4(R),8-dimethyl-nonanoyl-CoA [cytosol] <-> 4(R),8-dimethyl-nonanoyl-CoA [peroxisome]

13. HMR_1619, EC 6.2.1.7
   3alpha,7alpha,12alpha-trihydroxy-5beta-cholestanate [cytosol] <-> 3alpha,7alpha,12alpha-trihydroxy-5beta-cholestanate [endoplasmic reticulum]
   Genes: SLC27A2 or SLC27A5
   Evidence: PMID 12543708

14. Cholate Coenzyme A Ligase, EC 6.2.1.7
   3alpha,7alpha,12alpha-trihydroxy-5beta-cholestanate [cytosol] <-> 3alpha,7alpha,12alpha-trihydroxy-5beta-cholestanate [mitochondria]
   Genes: SLC27A2 or SLC27A5
   Evidence: PMID 12543708

15. Lipid, Flip-Flop Intracellular Transport, EC 2.3.1.21
   3alpha,7alpha,12alpha-trihydroxy-5beta-cholestanate [mitochondria] <-> 3alpha,7alpha,12alpha-trihydroxy-5beta-cholestanate [peroxisome]
   Evidence: PMID 12840657

16. HMR 1623
   3alpha,7alpha,12alpha-trihydroxy-5beta-cholestanate [cytosol] <-> 3alpha,7alpha,12alpha-trihydroxy-5beta-cholestanate [peroxisome]

17. HMR_1622
   3alpha,7alpha,12alpha-trihydroxy-5beta-cholestanate [cytosol] + ATP [cytosol] + H2O [cytosol] -> 3alpha,7alpha,12alpha-trihydroxy-5beta-cholestanate [peroxisome] + ADP [cytosol] + H+ [cytosol] + Pi [cytosol]
   Genes: ABCD3
   Evidence: PMID 17173541

18. 7Alpha-Hydroxycholest-4-En-3-One 12Alpha-Hydroxylase, EC 1.14.13.95
   25(R)THCA-CoA [cytosol] <-> 25(R)THCA-CoA [peroxisome]
   Genes: CYP8B1
   Evidence: PMID 12543708

19. 7Alpha-Hydroxycholest-4-En-3-One 12Alpha-Hydroxylase, EC 1.14.13.95
   25(R)THCA-CoA [cytosol] <-> 25(R)THCA-CoA [mitochondria]
   Genes: CYP8B1
   Evidence: PMID 12543708

20. 7Alpha-Hydroxycholest-4-En-3-One 12Alpha-Hydroxylase, EC 1.14.13.95
   25(R)THCA-CoA [cytosol] <-> 25(R)THCA-CoA [endoplasmic reticulum]
   Genes: CYP8B1
   Evidence: PMID 12543708

21. Postulated Transport Reaction
   25(R)THCA-CoA [endoplasmic reticulum] + ATP [endoplasmic reticulum] + H2O [endoplasmic reticulum] -> 25(R)THCA-CoA [peroxisome] + ADP [endoplasmic reticulum] + H+ [endoplasmic reticulum] + Pi [endoplasmic reticulum]
   Evidence: PMID 12543708, 17034878

22. Cholate Coenzyme A Ligase, EC 6.2.1.7
   cholate [peroxisome] -> cholate [cytosol]
   Genes: SLC27A2 or SLC27A5
   Evidence: PMID 12543708

23. HMR_1850
   cholate [cytosol] <-> cholate [endoplasmic reticulum]
   Evidence: PMID 15975683

24. HMR_8658
   ATP [cytosol] + cholate [cytosol] + H2O [cytosol] -> ADP [cytosol] + cholate [extracellular] + H+ [cytosol] + Pi [cytosol]
   Genes: ABCC3 or ABCB11

25. HMR_8659
   cholate [extracellular] + HCO3- [cytosol] -> cholate [cytosol] + HCO3- [extracellular]
   Genes: LOC111176828 or SLCO1A2

26. HMR_1898
   glutathionyl-leukotriene C4 [cytosol] + HCO3- [cytosol] + noradrenaline [extracellular] <-> glutathionyl-leukotriene C4 [extracellular] + HCO3- [extracellular] + noradrenaline [cytosol]
   Genes: SLC7A9 or LOC111176828 or SLCO1A2
   Evidence: PMID 14579113

27. HMR_1901
   glutathionyl-leukotriene C4 [cytosol] + HCO3- [cytosol] + serotonin [extracellular] <-> glutathionyl-leukotriene C4 [extracellular] + HCO3- [extracellular] + serotonin [cytosol]
   Genes: SLC7A9 or LOC111176828 or SLCO1A2
   Evidence: PMID 14579113

28. HMR_1904
   acetylcholine [extracellular] + glutathionyl-leukotriene C4 [cytosol] + HCO3- [cytosol] <-> acetylcholine [cytosol] + glutathionyl-leukotriene C4 [extracellular] + HCO3- [extracellular]
   Genes: SLC7A9 or LOC111176828 or SLCO1A2
   Evidence: PMID 14579113

29. HMR_1905
   acetylcholine [extracellular] + HCO3- [cytosol] + S-glutathionyl-2-4-dinitrobenzene [cytosol] <-> acetylcholine [cytosol] + HCO3- [extracellular] + S-glutathionyl-2-4-dinitrobenzene [extracellular]
   Genes: SLC7A9 or LOC111176828 or SLCO1A2
   Evidence: PMID 14579113

30. HMR_1906
   acetylcholine [extracellular] + HCO3- [cytosol] + S-glutathionyl-ethacrynic acid [cytosol] <-> acetylcholine [cytosol] + HCO3- [extracellular] + S-glutathionyl-ethacrynic acid [extracellular]
   Genes: SLC7A9 or LOC111176828 or SLCO1A2
   Evidence: PMID 14579113

31. HMR_6216
   acetylcholine [extracellular] + GSH [cytosol] + HCO3- [cytosol] <-> acetylcholine [cytosol] + GSH [extracellular] + HCO3- [extracellular]
   Genes: LOC111176828 and SLCO1A2
   Evidence: PMID 14579113

32. HMR_6245
   acetylcholine [cytosol] <-> acetylcholine [extracellular]
   Genes: SLC22A1 or ENSDLEG00000013647 or SLC22A3
   Evidence: PMID 12883891

33. HMR_7681
   3 acetylcholine [cytosol] + 2 ATP [cytosol] + 2 H2O [cytosol] -> 3 acetylcholine [extracellular] + 2 ADP [cytosol] + 2 H+ [cytosol] + 2 Pi [cytosol]
   Genes: SLC18A3

34. HMR_8363
   acetylcholine [cytosol] <-> acetylcholine [nucleus]

35. Acetylcholine Secretion via Secretory Vesicle (ATP Driven)
   acetylcholine [cytosol] + ATP [cytosol] + H2O [cytosol] -> acetylcholine [extracellular] + ADP [cytosol] + H+ [cytosol] + Pi [cytosol]
   Genes: SLC18A3
   Evidence: PMID 12827358, 15383652

36. HMR_4436
   GSH [cytosol] + HCO3- [cytosol] + histamine [extracellular] <-> GSH [extracellular] + HCO3- [extracellular] + histamine [cytosol]
   Genes: LOC111176828 and SLCO1A2
   Evidence: PMID 14579113

37. HMR_6060
   GSH [cytosol] + HCO3- [cytosol] + lithocholate [extracellular] <-> GSH [extracellular] + HCO3- [extracellular] + lithocholate [cytosol]
   Genes: LOC111176828 and SLCO1A2
   Evidence: PMID 11076394, 11076396, 14579113

38. HMR_6061
   GSH [cytosol] + HCO3- [cytosol] + taurolithocholate [extracellular] <-> GSH [extracellular] + HCO3- [extracellular] + taurolithocholate [cytosol]
   Genes: LOC111176828 and SLCO1A2
   Evidence: PMID 11076394, 11076396, 14579113

39. HMR_6062
   glycolithocholate [extracellular] + GSH [cytosol] + HCO3- [cytosol] <-> glycolithocholate [cytosol] + GSH [extracellular] + HCO3- [extracellular]
   Genes: LOC111176828 and SLCO1A2
   Evidence: PMID 11076394, 11076396, 14579113

40. HMR_6074
   glutathionyl-leukotriene C4 [cytosol] + glycolithocholate [extracellular] + HCO3- [cytosol] <-> glutathionyl-leukotriene C4 [extracellular] + glycolithocholate [cytosol] + HCO3- [extracellular]
   Genes: LOC111176828 and SLCO1A2
   Evidence: PMID 11076394, 11076396, 14579113

41. HMR_1907
   dopamine [extracellular] + glutathionyl-leukotriene C4 [cytosol] + HCO3- [cytosol] <-> dopamine [cytosol] + glutathionyl-leukotriene C4 [extracellular] + HCO3- [extracellular]
   Genes: SLC7A9 or LOC111176828 or SLCO1A2
   Evidence: PMID 14579113

42. HMR_1908
   dopamine [extracellular] + HCO3- [cytosol] + S-glutathionyl-2-4-dinitrobenzene [cytosol] <-> dopamine [cytosol] + HCO3- [extracellular] + S-glutathionyl-2-4-dinitrobenzene [extracellular]
   Genes: SLC7A9 or LOC111176828 or SLCO1A2
   Evidence: PMID 14579113

43. HMR_1909
   dopamine [extracellular] + HCO3- [cytosol] + S-glutathionyl-ethacrynic acid [cytosol] <-> dopamine [cytosol] + HCO3- [extracellular] + S-glutathionyl-ethacrynic acid [extracellular]
   Genes: SLC7A9 or LOC111176828 or SLCO1A2
   Evidence: PMID 14579113

44. HMR_6217
   dopamine [extracellular] + GSH [cytosol] + HCO3- [cytosol] <-> dopamine [cytosol] + GSH [extracellular] + HCO3- [extracellular]
   Genes: LOC111176828 and SLCO1A2
   Evidence: PMID 14579113

45. HMR_6732
   dopamine [cytosol] <-> dopamine [extracellular]
   Genes: SLC22A1 or ENSDLEG00000013647 or SLC22A3 or SLC29A4
   Evidence: PMID 12883891

46. HMR_6733
   dopamine [extracellular] + 2 Na+ [extracellular] -> dopamine [cytosol] + 2 Na+ [cytosol]
   Genes: SLC6A3 or SLC6A2

47. HMR_7636
   2 ATP [cytosol] + 3 dopamine [cytosol] + 2 H2O [cytosol] -> 2 ADP [cytosol] + 3 dopamine [extracellular] + 2 H+ [cytosol] + 2 Pi [cytosol]
   Genes: SLC18A2 or SLC18A1

48. HMR 9614
   dopamine [extracellular] + Na+ [extracellular] -> dopamine [cytosol] + Na+ [cytosol]
   Genes: SLC6A3

49. HMR_7760
   dopamine [cytosol] + H+ [inner mitochondria] -> dopamine [mitochondria] + H+ [mitochondria]
   Genes: SLC29A4

50. HMR_7761
   dopamine [cytosol] <-> dopamine [Golgi apparatus]
   Genes: SLC29A4

51. Secretion of Dopamine via Secretory Vesicle (ATP Driven), EC 2.1.1.6
   ATP [cytosol] + dopamine [cytosol] + H2O [cytosol] -> ADP [cytosol] + dopamine [extracellular] + H+ [cytosol] + Pi [cytosol]
   Genes: SLC18A2 or SLC18A1
   Evidence: PMID 12827358, 15383652

52. Dopa Transport by Ent4
   dopamine [extracellular] + H+ [extracellular] <-> dopamine [cytosol] + H+ [cytosol]
   Genes: SLC29A4

53. HMR_6063
   GSH [cytosol] + HCO3- [cytosol] + ursodeoxycholate [extracellular] <-> GSH [extracellular] + HCO3- [extracellular] + ursodeoxycholate [cytosol]
   Genes: LOC111176828 and SLCO1A2
   Evidence: PMID 11076394, 11076396, 14579113

54. HMR_6064
   GSH [cytosol] + HCO3- [cytosol] + tauroursodeoxycholate [extracellular] <-> GSH [extracellular] + HCO3- [extracellular] + tauroursodeoxycholate [cytosol]
   Genes: LOC111176828 and SLCO1A2
   Evidence: PMID 11076394, 11076396, 14579113

55. HMR_6065
   glycoursodeoxycholate [extracellular] + GSH [cytosol] + HCO3- [cytosol] <-> glycoursodeoxycholate [cytosol] + GSH [extracellular] + HCO3- [extracellular]
   Genes: LOC111176828 and SLCO1A2
   Evidence: PMID 11076394, 11076396, 14579113

56. HMR_6083
   glutathionyl-leukotriene C4 [cytosol] + glycoursodeoxycholate [extracellular] + HCO3- [cytosol] <-> glutathionyl-leukotriene C4 [extracellular] + glycoursodeoxycholate [cytosol] + HCO3- [extracellular]
   Genes: LOC111176828 and SLCO1A2
   Evidence: PMID 11076394, 11076396, 14579113

57. HMR_4433
   glutathionyl-leukotriene C4 [cytosol] + HCO3- [cytosol] + histamine [extracellular] <-> glutathionyl-leukotriene C4 [extracellular] + HCO3- [extracellular] + histamine [cytosol]
   Genes: LOC111176828 and SLCO1A2
   Evidence: PMID 14579113

58. HMR_6068
   glutathionyl-leukotriene C4 [cytosol] + HCO3- [cytosol] + lithocholate [extracellular] <-> glutathionyl-leukotriene C4 [extracellular] + HCO3- [extracellular] + lithocholate [cytosol]
   Genes: LOC111176828 and SLCO1A2
   Evidence: PMID 11076394, 11076396, 14579113

59. HMR_6071
   glutathionyl-leukotriene C4 [cytosol] + HCO3- [cytosol] + taurolithocholate [extracellular] <-> glutathionyl-leukotriene C4 [extracellular] + HCO3- [extracellular] + taurolithocholate [cytosol]
   Genes: LOC111176828 and SLCO1A2
   Evidence: PMID 11076394, 11076396, 14579113

60. HMR_6077
   glutathionyl-leukotriene C4 [cytosol] + HCO3- [cytosol] + ursodeoxycholate [extracellular] <-> glutathionyl-leukotriene C4 [extracellular] + HCO3- [extracellular] + ursodeoxycholate [cytosol]
   Genes: LOC111176828 and SLCO1A2
   Evidence: PMID 11076394, 11076396, 14579113

61. HMR_6080
   glutathionyl-leukotriene C4 [cytosol] + HCO3- [cytosol] + tauroursodeoxycholate [extracellular] <-> glutathionyl-leukotriene C4 [extracellular] + HCO3- [extracellular] + tauroursodeoxycholate [cytosol]
   Genes: LOC111176828 and SLCO1A2
   Evidence: PMID 11076394, 11076396, 14579113

62. HMR_6086
   glutathionyl-leukotriene C4 [cytosol] + HCO3- [cytosol] + sulfoglycolithocholate [extracellular] <-> glutathionyl-leukotriene C4 [extracellular] + HCO3- [extracellular] + sulfoglycolithocholate [cytosol]
   Genes: LOC111176828 and SLCO1A2
   Evidence: PMID 11076394, 11076396, 14579113

63. HMR_6089
   glutathionyl-leukotriene C4 [cytosol] + HCO3- [cytosol] + sulfotaurolithocholate [extracellular] <-> glutathionyl-leukotriene C4 [extracellular] + HCO3- [extracellular] + sulfotaurolithocholate [cytosol]
   Genes: LOC111176828 and SLCO1A2
   Evidence: PMID 11076394, 11076396, 14579113

64. HMR_6092
   glutathionyl-leukotriene C4 [cytosol] + HCO3- [cytosol] + sulfochenodeoxycholate [extracellular] <-> glutathionyl-leukotriene C4 [extracellular] + HCO3- [extracellular] + sulfochenodeoxycholate [cytosol]
   Genes: LOC111176828 and SLCO1A2
   Evidence: PMID 11076394, 11076396, 14579113

65. HMR_6108
   bilirubin [extracellular] + glutathionyl-leukotriene C4 [cytosol] + HCO3- [cytosol] <-> bilirubin [cytosol] + glutathionyl-leukotriene C4 [extracellular] + HCO3- [extracellular]
   Genes: LOC111176828 and SLCO1A2
   Evidence: PMID 14579113, 11076396

66. HMR_6095
   bilirubin [extracellular] + GSH [cytosol] + HCO3- [cytosol] <-> bilirubin [cytosol] + GSH [extracellular] + HCO3- [extracellular]
   Genes: LOC111176828 and SLCO1A2
   Evidence: PMID 11076394, 11076396, 14579113

67. HMR_6109
   bilirubin [extracellular] + HCO3- [cytosol] + S-glutathionyl-2-4-dinitrobenzene [cytosol] <-> bilirubin [cytosol] + HCO3- [extracellular] + S-glutathionyl-2-4-dinitrobenzene [extracellular]
   Genes: LOC111176828 and SLCO1A2
   Evidence: PMID 14579113, 11076396

68. HMR_6110
   bilirubin [extracellular] + HCO3- [cytosol] + S-glutathionyl-ethacrynic acid [cytosol] <-> bilirubin [cytosol] + HCO3- [extracellular] + S-glutathionyl-ethacrynic acid [extracellular]
   Genes: LOC111176828 and SLCO1A2
   Evidence: PMID 14579113, 11076396

69. HMR_4765
   bilirubin [cytosol] <-> bilirubin [endoplasmic reticulum]
   Evidence: PMID 12883891, 12856180, 11023036, 1554704, 18021224, 4553030, 793184, 8725559, 8781017, 12739169

70. HMR_5004
   bilirubin [cytosol] + Na+ [cytosol] <-> bilirubin [endoplasmic reticulum] + Na+ [endoplasmic reticulum]
   Genes: CP
   Evidence: PMID 11023036, 1554704, 18021224, 4553030, 8725559

71. HMR_1899
   HCO3- [cytosol] + noradrenaline [extracellular] + S-glutathionyl-2-4-dinitrobenzene [cytosol] <-> HCO3- [extracellular] + noradrenaline [cytosol] + S-glutathionyl-2-4-dinitrobenzene [extracellular]
   Genes: SLC7A9 or LOC111176828 or SLCO1A2
   Evidence: PMID 14579113

72. HMR_1900
   HCO3- [cytosol] + noradrenaline [extracellular] + S-glutathionyl-ethacrynic acid [cytosol] <-> HCO3- [extracellular] + noradrenaline [cytosol] + S-glutathionyl-ethacrynic acid [extracellular]
   Genes: SLC7A9 or LOC111176828 or SLCO1A2
   Evidence: PMID 14579113

73. HMR_1902
   HCO3- [cytosol] + serotonin [extracellular] + S-glutathionyl-2-4-dinitrobenzene [cytosol] <-> HCO3- [extracellular] + serotonin [cytosol] + S-glutathionyl-2-4-dinitrobenzene [extracellular]
   Genes: SLC7A9 or LOC111176828 or SLCO1A2
   Evidence: PMID 14579113

74. HMR_1903
   HCO3- [cytosol] + serotonin [extracellular] + S-glutathionyl-ethacrynic acid [cytosol] <-> HCO3- [extracellular] + serotonin [cytosol] + S-glutathionyl-ethacrynic acid [extracellular]
   Genes: SLC7A9 or LOC111176828 or SLCO1A2
   Evidence: PMID 14579113

75. HMR_4434
   HCO3- [cytosol] + histamine [extracellular] + S-glutathionyl-2-4-dinitrobenzene [cytosol] <-> HCO3- [extracellular] + histamine [cytosol] + S-glutathionyl-2-4-dinitrobenzene [extracellular]
   Genes: LOC111176828 and SLCO1A2
   Evidence: PMID 14579113

76. HMR_4435
   HCO3- [cytosol] + histamine [extracellular] + S-glutathionyl-ethacrynic acid [cytosol] <-> HCO3- [extracellular] + histamine [cytosol] + S-glutathionyl-ethacrynic acid [extracellular]
   Genes: LOC111176828 and SLCO1A2
   Evidence: PMID 14579113

77. HMR_6066
   GSH [cytosol] + HCO3- [cytosol] + sulfoglycolithocholate [extracellular] <-> GSH [extracellular] + HCO3- [extracellular] + sulfoglycolithocholate [cytosol]
   Genes: LOC111176828 and SLCO1A2
   Evidence: PMID 11076394, 11076396, 14579113

78. HMR_6067
   GSH [cytosol] + HCO3- [cytosol] + sulfotaurolithocholate [extracellular] <-> GSH [extracellular] + HCO3- [extracellular] + sulfotaurolithocholate [cytosol]
   Genes: LOC111176828 and SLCO1A2
   Evidence: PMID 11076394, 11076396, 14579113

79. HMR_6097
   GSH [cytosol] + HCO3- [cytosol] + thyroxine [extracellular] <-> GSH [extracellular] + HCO3- [extracellular] + thyroxine [cytosol]
   Genes: LOC111176828 and SLCO1A2
   Evidence: PMID 11076394, 11076396, 14579113

80. HMR_6099
   GSH [cytosol] + HCO3- [cytosol] + triiodothyronine [extracellular] <-> GSH [extracellular] + HCO3- [extracellular] + triiodothyronine [cytosol]
   Genes: LOC111176828 and SLCO1A2
   Evidence: PMID 11076394, 11076396, 14579113

81. HMR_6100
   GSH [cytosol] + HCO3- [cytosol] + reverse triiodthyronine [extracellular] <-> GSH [extracellular] + HCO3- [extracellular] + reverse triiodthyronine [cytosol]
   Genes: LOC111176828 and SLCO1A2
   Evidence: PMID 11076394, 11076396, 14579113

82. HMR_6102
   GSH [cytosol] + HCO3- [cytosol] + prostaglandin E2 [extracellular] <-> GSH [extracellular] + HCO3- [extracellular] + prostaglandin E2 [cytosol]
   Genes: LOC111176828 and SLCO1A2
   Evidence: PMID 11076394, 11076396, 14579113

83. HMR_6103
   GSH [cytosol] + HCO3- [cytosol] + leukotriene C4 [extracellular] <-> GSH [extracellular] + HCO3- [extracellular] + leukotriene C4 [cytosol]
   Genes: LOC111176828
   Evidence: PMID 11076394, 11076396, 14579113

84. HMR_6104
   bilirubin-bisglucuronoside [extracellular] + GSH [cytosol] + HCO3- [cytosol] <-> bilirubin-bisglucuronoside [cytosol] + GSH [extracellular] + HCO3- [extracellular]
   Genes: LOC111176828
   Evidence: PMID 11076394, 11076396, 14579113

85. HMR_6136
   bilirubin-bisglucuronoside [extracellular] + glutathionyl-leukotriene C4 [cytosol] + HCO3- [cytosol] <-> bilirubin-bisglucuronoside [cytosol] + glutathionyl-leukotriene C4 [extracellular] + HCO3- [extracellular]
   Genes: LOC111176828
   Evidence: PMID 14579113, 11076396

86. HMR_6137
   bilirubin-bisglucuronoside [extracellular] + HCO3- [cytosol] + S-glutathionyl-2-4-dinitrobenzene [cytosol] <-> bilirubin-bisglucuronoside [cytosol] + HCO3- [extracellular] + S-glutathionyl-2-4-dinitrobenzene [extracellular]
   Genes: LOC111176828
   Evidence: PMID 14579113, 11076396

87. HMR_6138
   bilirubin-bisglucuronoside [extracellular] + HCO3- [cytosol] + S-glutathionyl-ethacrynic acid [cytosol] <-> bilirubin-bisglucuronoside [cytosol] + HCO3- [extracellular] + S-glutathionyl-ethacrynic acid [extracellular]
   Genes: LOC111176828
   Evidence: PMID 14579113, 11076396

88. HMR_6250
   bilirubin-bisglucuronoside [cytosol] <-> bilirubin-bisglucuronoside [extracellular]
   Genes: ENSDLEG00000017168 or LOC111184093
   Evidence: PMID 12883891, 12856180, 11023036, 1554704, 18021224, 4553030, 793184, 8725559, 8781017, 12739169

89. HMR_8631
   bilirubin-bisglucuronoside [extracellular] + HCO3- [cytosol] -> bilirubin-bisglucuronoside [cytosol] + HCO3- [extracellular]
   Genes: LOC111176828

90. Glucuronidated Compound Transport
   bilirubin-bisglucuronoside [cytosol] <-> bilirubin-bisglucuronoside [endoplasmic reticulum]

91. HMR_1895
   ATP [endoplasmic reticulum] + bilirubin-bisglucuronoside [endoplasmic reticulum] + H2O [endoplasmic reticulum] -> ADP [endoplasmic reticulum] + bilirubin-bisglucuronoside [extracellular] + H+ [endoplasmic reticulum] + Pi [endoplasmic reticulum]
   Genes: ABCC3 or ABCC1 or ABCC2
   Evidence: PMID 16983557, 16847695

92. HMR_6069
   HCO3- [cytosol] + lithocholate [extracellular] + S-glutathionyl-2-4-dinitrobenzene [cytosol] <-> HCO3- [extracellular] + lithocholate [cytosol] + S-glutathionyl-2-4-dinitrobenzene [extracellular]
   Genes: LOC111176828 and SLCO1A2
   Evidence: PMID 11076394, 11076396, 14579113

93. HMR_6070
   HCO3- [cytosol] + lithocholate [extracellular] + S-glutathionyl-ethacrynic acid [cytosol] <-> HCO3- [extracellular] + lithocholate [cytosol] + S-glutathionyl-ethacrynic acid [extracellular]
   Genes: LOC111176828 and SLCO1A2
   Evidence: PMID 11076394, 11076396, 14579113

94. HMR_6072
   HCO3- [cytosol] + S-glutathionyl-2-4-dinitrobenzene [cytosol] + taurolithocholate [extracellular] <-> HCO3- [extracellular] + S-glutathionyl-2-4-dinitrobenzene [extracellular] + taurolithocholate [cytosol]
   Genes: LOC111176828 and SLCO1A2
   Evidence: PMID 11076394, 11076396, 14579113

95. HMR_6073
   HCO3- [cytosol] + S-glutathionyl-ethacrynic acid [cytosol] + taurolithocholate [extracellular] <-> HCO3- [extracellular] + S-glutathionyl-ethacrynic acid [extracellular] + taurolithocholate [cytosol]
   Genes: LOC111176828 and SLCO1A2
   Evidence: PMID 11076394, 11076396, 14579113

96. HMR_6075
   glycolithocholate [extracellular] + HCO3- [cytosol] + S-glutathionyl-2-4-dinitrobenzene [cytosol] <-> glycolithocholate [cytosol] + HCO3- [extracellular] + S-glutathionyl-2-4-dinitrobenzene [extracellular]
   Genes: LOC111176828 and SLCO1A2
   Evidence: PMID 11076394, 11076396, 14579113

97. HMR_6076
   glycolithocholate [extracellular] + HCO3- [cytosol] + S-glutathionyl-ethacrynic acid [cytosol] <-> glycolithocholate [cytosol] + HCO3- [extracellular] + S-glutathionyl-ethacrynic acid [extracellular]
   Genes: LOC111176828 and SLCO1A2
   Evidence: PMID 11076394, 11076396, 14579113

98. HMR_6078
   HCO3- [cytosol] + S-glutathionyl-2-4-dinitrobenzene [cytosol] + ursodeoxycholate [extracellular] <-> HCO3- [extracellular] + S-glutathionyl-2-4-dinitrobenzene [extracellular] + ursodeoxycholate [cytosol]
   Genes: LOC111176828 and SLCO1A2
   Evidence: PMID 11076394, 11076396, 14579113

99. HMR_6079
   HCO3- [cytosol] + S-glutathionyl-ethacrynic acid [cytosol] + ursodeoxycholate [extracellular] <-> HCO3- [extracellular] + S-glutathionyl-ethacrynic acid [extracellular] + ursodeoxycholate [cytosol]
   Genes: LOC111176828 and SLCO1A2
   Evidence: PMID 11076394, 11076396, 14579113

100. HMR_6081
   HCO3- [cytosol] + S-glutathionyl-2-4-dinitrobenzene [cytosol] + tauroursodeoxycholate [extracellular] <-> HCO3- [extracellular] + S-glutathionyl-2-4-dinitrobenzene [extracellular] + tauroursodeoxycholate [cytosol]
   Genes: LOC111176828 and SLCO1A2
   Evidence: PMID 11076394, 11076396, 14579113

101. HMR_6082
   HCO3- [cytosol] + S-glutathionyl-ethacrynic acid [cytosol] + tauroursodeoxycholate [extracellular] <-> HCO3- [extracellular] + S-glutathionyl-ethacrynic acid [extracellular] + tauroursodeoxycholate [cytosol]
   Genes: LOC111176828 and SLCO1A2
   Evidence: PMID 11076394, 11076396, 14579113

102. HMR_6084
   glycoursodeoxycholate [extracellular] + HCO3- [cytosol] + S-glutathionyl-2-4-dinitrobenzene [cytosol] <-> glycoursodeoxycholate [cytosol] + HCO3- [extracellular] + S-glutathionyl-2-4-dinitrobenzene [extracellular]
   Genes: LOC111176828 and SLCO1A2
   Evidence: PMID 11076394, 11076396, 14579113

103. HMR_6085
   glycoursodeoxycholate [extracellular] + HCO3- [cytosol] + S-glutathionyl-ethacrynic acid [cytosol] <-> glycoursodeoxycholate [cytosol] + HCO3- [extracellular] + S-glutathionyl-ethacrynic acid [extracellular]
   Genes: LOC111176828 and SLCO1A2
   Evidence: PMID 11076394, 11076396, 14579113

104. HMR_6087
   HCO3- [cytosol] + S-glutathionyl-2-4-dinitrobenzene [cytosol] + sulfoglycolithocholate [extracellular] <-> HCO3- [extracellular] + S-glutathionyl-2-4-dinitrobenzene [extracellular] + sulfoglycolithocholate [cytosol]
   Genes: LOC111176828 and SLCO1A2
   Evidence: PMID 11076394, 11076396, 14579113

105. HMR_6088
   HCO3- [cytosol] + S-glutathionyl-ethacrynic acid [cytosol] + sulfoglycolithocholate [extracellular] <-> HCO3- [extracellular] + S-glutathionyl-ethacrynic acid [extracellular] + sulfoglycolithocholate [cytosol]
   Genes: LOC111176828 and SLCO1A2
   Evidence: PMID 11076394, 11076396, 14579113

106. HMR_6090
   HCO3- [cytosol] + S-glutathionyl-2-4-dinitrobenzene [cytosol] + sulfotaurolithocholate [extracellular] <-> HCO3- [extracellular] + S-glutathionyl-2-4-dinitrobenzene [extracellular] + sulfotaurolithocholate [cytosol]
   Genes: LOC111176828 and SLCO1A2
   Evidence: PMID 11076394, 11076396, 14579113

107. HMR_6091
   HCO3- [cytosol] + S-glutathionyl-ethacrynic acid [cytosol] + sulfotaurolithocholate [extracellular] <-> HCO3- [extracellular] + S-glutathionyl-ethacrynic acid [extracellular] + sulfotaurolithocholate [cytosol]
   Genes: LOC111176828 and SLCO1A2
   Evidence: PMID 11076394, 11076396, 14579113

108. HMR_6093
   HCO3- [cytosol] + S-glutathionyl-2-4-dinitrobenzene [cytosol] + sulfochenodeoxycholate [extracellular] <-> HCO3- [extracellular] + S-glutathionyl-2-4-dinitrobenzene [extracellular] + sulfochenodeoxycholate [cytosol]
   Genes: LOC111176828 and SLCO1A2
   Evidence: PMID 11076394, 11076396, 14579113

109. HMR_6094
   HCO3- [cytosol] + S-glutathionyl-ethacrynic acid [cytosol] + sulfochenodeoxycholate [extracellular] <-> HCO3- [extracellular] + S-glutathionyl-ethacrynic acid [extracellular] + sulfochenodeoxycholate [cytosol]
   Genes: LOC111176828 and SLCO1A2
   Evidence: PMID 11076394, 11076396, 14579113

110. HMR_6105
   GSH [cytosol] + HCO3- [cytosol] + thromboxane B2 [extracellular] <-> GSH [extracellular] + HCO3- [extracellular] + thromboxane B2 [cytosol]
   Genes: LOC111176828
   Evidence: PMID 11076394, 11076396, 14579113

111. HMR_6106
   GSH [cytosol] + HCO3- [cytosol] + leukotriene E4 [extracellular] <-> GSH [extracellular] + HCO3- [extracellular] + leukotriene E4 [cytosol]
   Genes: LOC111176828
   Evidence: PMID 11076394, 11076396, 14579113

112. HMR_6107
   bilirubin-monoglucuronoside [extracellular] + GSH [cytosol] + HCO3- [cytosol] <-> bilirubin-monoglucuronoside [cytosol] + GSH [extracellular] + HCO3- [extracellular]
   Genes: LOC111176828
   Evidence: PMID 11076394, 11076396, 14579113

113. HMR_6160
   bilirubin-monoglucuronoside [extracellular] + glutathionyl-leukotriene C4 [cytosol] + HCO3- [cytosol] <-> bilirubin-monoglucuronoside [cytosol] + glutathionyl-leukotriene C4 [extracellular] + HCO3- [extracellular]
   Genes: LOC111176828
   Evidence: PMID 14579113, 11076396

114. HMR_6161
   bilirubin-monoglucuronoside [extracellular] + HCO3- [cytosol] + S-glutathionyl-2-4-dinitrobenzene [cytosol] <-> bilirubin-monoglucuronoside [cytosol] + HCO3- [extracellular] + S-glutathionyl-2-4-dinitrobenzene [extracellular]
   Genes: LOC111176828
   Evidence: PMID 14579113, 11076396

115. HMR_6162
   bilirubin-monoglucuronoside [extracellular] + HCO3- [cytosol] + S-glutathionyl-ethacrynic acid [cytosol] <-> bilirubin-monoglucuronoside [cytosol] + HCO3- [extracellular] + S-glutathionyl-ethacrynic acid [extracellular]
   Genes: LOC111176828
   Evidence: PMID 14579113, 11076396

116. HMR_6258
   bilirubin-monoglucuronoside [cytosol] <-> bilirubin-monoglucuronoside [extracellular]
   Genes: ENSDLEG00000017168 or LOC111184093
   Evidence: PMID 12883891, 12856180, 11023036, 1554704, 18021224, 4553030, 793184, 8725559, 8781017, 12739169

117. HMR_8632
   bilirubin-monoglucuronoside [extracellular] + HCO3- [cytosol] -> bilirubin-monoglucuronoside [cytosol] + HCO3- [extracellular]
   Genes: LOC111176828

118. HMR_8633
   ATP [cytosol] + bilirubin-monoglucuronoside [cytosol] + H2O [cytosol] -> ADP [cytosol] + bilirubin-monoglucuronoside [extracellular] + H+ [cytosol] + Pi [cytosol]
   Genes: ABCC1

119. Glucuronidated Compound Transport
   bilirubin-monoglucuronoside [cytosol] <-> bilirubin-monoglucuronoside [endoplasmic reticulum]

120. HMR 1897
   ATP [endoplasmic reticulum] + bilirubin-monoglucuronoside [endoplasmic reticulum] + H2O [endoplasmic reticulum] -> ADP [endoplasmic reticulum] + bilirubin-monoglucuronoside [extracellular] + H+ [endoplasmic reticulum] + Pi [endoplasmic reticulum]
   Genes: ABCC1 or ABCC2
   Evidence: PMID 16983557, 16847695

121. HMR_6111
   glutathionyl-leukotriene C4 [cytosol] + HCO3- [cytosol] + thyroxine [extracellular] <-> glutathionyl-leukotriene C4 [extracellular] + HCO3- [extracellular] + thyroxine [cytosol]
   Genes: LOC111176828 and SLCO1A2
   Evidence: PMID 14579113, 11076396

122. HMR_6114
   glutathionyl-leukotriene C4 [cytosol] + HCO3- [cytosol] + triiodothyronine [extracellular] <-> glutathionyl-leukotriene C4 [extracellular] + HCO3- [extracellular] + triiodothyronine [cytosol]
   Genes: LOC111176828 and SLCO1A2
   Evidence: PMID 14579113, 11076396

123. HMR_6117
   glutathionyl-leukotriene C4 [cytosol] + HCO3- [cytosol] + reverse triiodthyronine [extracellular] <-> glutathionyl-leukotriene C4 [extracellular] + HCO3- [extracellular] + reverse triiodthyronine [cytosol]
   Genes: LOC111176828 and SLCO1A2
   Evidence: PMID 14579113, 11076396

124. HMR_6120
   glutathionyl-leukotriene C4 [cytosol] + HCO3- [cytosol] + prostaglandin E2 [extracellular] <-> glutathionyl-leukotriene C4 [extracellular] + HCO3- [extracellular] + prostaglandin E2 [cytosol]
   Genes: LOC111176828 and SLCO1A2
   Evidence: PMID 14579113, 11076396

125. HMR_6123
   arachidonate [extracellular] + glutathionyl-leukotriene C4 [cytosol] + HCO3- [cytosol] <-> arachidonate [cytosol] + glutathionyl-leukotriene C4 [extracellular] + HCO3- [extracellular]
   Genes: LOC111176828
   Evidence: PMID 14579113, 11076396

126. HMR_0411
   arachidonate [cytosol] + ATP [cytosol] + H2O [cytosol] -> ADP [cytosol] + arachidonate [extracellular] + H+ [cytosol] + Pi [cytosol]
   Genes: ABCA1
   Evidence: PMID 16858612

127. HMR 0016
   0.0001 (10Z)-heptadecenoic acid + 0.0023 (11Z,14Z)-eicosadienoic acid + 0.0003 (11Z,14Z,17Z)-eicosatrienoic acid + 0.0002 (13Z)-eicosenoic acid + 0.003 (13Z)-octadecenoic acid + 0.0001 (13Z,16Z)-docosadienoic acid + 0.0001 (4Z,7Z,10Z,13Z,16Z)-DPA + 0.0001 (6Z,9Z)-octadecadienoic acid + 0.0001 (6Z,9Z,12Z,15Z,18Z)-TPA + 0.0001 (6Z,9Z,12Z,15Z,18Z,21Z)-THA + 0.0001 (7Z)-octadecenoic acid + 0.0004 (7Z)-tetradecenoic acid + 0.0023 (9E)-tetradecenoic acid + 0.0001 (9Z,12Z,15Z,18Z)-TTA + 0.0001 (9Z,12Z,15Z,18Z,21Z)-TPA + 0.0001 10,13,16,19-docosatetraenoic acid + 0.0001 10,13,16-docosatriynoic acid + 0.0001 12,15,18,21-tetracosatetraenoic acid + 0.0001 13,16,19-docosatrienoic acid + 0.0045 7-palmitoleic acid + 0.0002 8,11-eicosadienoic acid + 0.001 9-eicosenoic acid + 0.0037 9-heptadecylenic acid + 0.0008 adrenic acid + 0.0051 arachidonate + 0.0002 behenic acid + 0.0001 cerotic acid + 0.0001 cis-cetoleic acid + 0.0002 cis-erucic acid + 0.0046 cis-gondoic acid + 0.0204 cis-vaccenic acid + 0.0012 DHA + 0.0021 dihomo-gamma-linolenate + 0.0009 DPA + 0.0009 eicosanoate + 0.0001 elaidate + 0.0009 EPA + 0.0005 gamma-linolenate + 0.0001 henicosanoic acid + 0.0061 lauric acid + 0.0001 lignocerate + 0.1573 linoleate + 0.0073 linolenate + 0.0001 margaric acid + 0.0001 mead acid + 0.035 myristic acid + 0.0001 nervonic acid + 0.0001 nonadecylic acid + 0.383 oleate + 0.0004 omega-3-arachidonic acid + 0.2478 palmitate + 0.0395 palmitolate + 0.0039 pentadecylic acid + 0.0001 physeteric acid + 0.0613 stearate + 0.0001 stearidonic acid + 0.0001 tricosanoic acid + 0.0001 tridecylic acid + 0.0001 ximenic acid -> NEFA blood pool out  (extracellular)

128. HMR_0408
   arachidonate [extracellular] -> arachidonate [cytosol]
   Genes: ENSDLEG00000000681 or SLC27A6 or SLC27A1 or LOC111164620 or FABP5 or FABP4 or SLC27A3 or FABP7 or SLC27A4 or FABP1 or FABP2 or FABP3
   Evidence: PMID 12883891, 12856180, 11023036, 1554704, 18021224, 4553030, 793184, 8725559, 8781017, 12739169

129. HMR_6124
   arachidonate [extracellular] + HCO3- [cytosol] + S-glutathionyl-2-4-dinitrobenzene [cytosol] <-> arachidonate [cytosol] + HCO3- [extracellular] + S-glutathionyl-2-4-dinitrobenzene [extracellular]
   Genes: LOC111176828
   Evidence: PMID 14579113, 11076396

130. HMR_6125
   arachidonate [extracellular] + HCO3- [cytosol] + S-glutathionyl-ethacrynic acid [cytosol] <-> arachidonate [cytosol] + HCO3- [extracellular] + S-glutathionyl-ethacrynic acid [extracellular]
   Genes: LOC111176828
   Evidence: PMID 14579113, 11076396

131. HMR_6218
   arachidonate [extracellular] + GSH [cytosol] + HCO3- [cytosol] <-> arachidonate [cytosol] + GSH [extracellular] + HCO3- [extracellular]
   Genes: SLCO2A1
   Evidence: PMID 11076394, 11076396, 14579113

132. HMR 0984
   arachidonate [cytosol] <-> arachidonate [nucleus]

133. Intracellular Transport
   arachidonate [cytosol] <-> arachidonate [endoplasmic reticulum]

134. Utilized Transport
   arachidonate [cytosol] + L-carnitine [endoplasmic reticulum] <-> arachidonate [endoplasmic reticulum] + L-carnitine [cytosol]
   Evidence: PMID 17466261

135. HMR_8676
   L-carnitine [cytosol] <-> L-carnitine [extracellular]
   Genes: SLC22A5

136. HMR_8677
   L-carnitine [extracellular] + Na+ [extracellular] -> L-carnitine [cytosol] + Na+ [cytosol]
   Genes: SLC22A5 or SLC22A15 or SLC22A16

137. HMR_0158
   butyryl-CoA [mitochondria] + L-carnitine [cytosol] <-> butyryl-CoA [cytosol] + L-carnitine [mitochondria]
   Genes: ESCO2 or LPCAT4 or ELOVL2 or ELOVL5 or ESCO1 or MBOAT2 or EGFR or LPGAT1 or MBOAT7 or OXSM or TAFAZZIN or SLC33A1 or HYAL3 or PRKN or LPCAT3 or ELOVL6 or PNPLA3 or AGPAT3
   Evidence: PMID 14598172, 6361812, 8132483

138. HMR_0157
   butyryl-CoA [cytosol] -> butyryl-CoA [mitochondria]

139. Transport of Hexadecenoate (N-C16:1) via Carnitine Antiport, Mitochondrial, EC 2.7.1.91
   L-carnitine [mitochondria] + palmitolate [cytosol] <-> L-carnitine [cytosol] + palmitolate [mitochondria]
   Evidence: PMID 22041191

140. HMR_2590
   L-carnitine [cytosol] -> L-carnitine [mitochondria]
   Genes: SLC22A5 or SLC25A20
   Evidence: PMID 10460205, 1296165, 16288981, 17466261, 2199597, 6219439, 6361812, 8353366

141. HMR_3026
   L-carnitine [cytosol] <-> L-carnitine [peroxisome]
   Genes: SLC22A5
   Evidence: PMID 10460205, 1296165, 16288981, 17466261, 2199597, 6219439, 6361812, 8353366

142. Facilitated Diffusion
   L-carnitine [cytosol] + L-palmitoylcarnitine [peroxisome] <-> L-carnitine [peroxisome] + L-palmitoylcarnitine [cytosol]
   Evidence: PMID 14598172, 1735445, 18406340, 1988962, 2351134, 2355017, 6361812, 7892212, 8132483

143. Esterification of Butyrylcoa to Butyrylcarnitine for Transport
   butyryl-CoA + L-carnitine <-> CoA + O-butanoylcarnitine  (peroxisome)
   Genes: CROT
   Evidence: PMID 11356164

144. Transport of Bytyrylcarnitine from Peroxisomes
   O-butanoylcarnitine [peroxisome] <-> O-butanoylcarnitine [cytosol]
   Genes: SLC25A20

145. Transport of Bytyrylcarnitine into Mitochondrial Matrix
   O-butanoylcarnitine [cytosol] <-> O-butanoylcarnitine [mitochondria]
   Genes: SLC25A20

146. Transport of Butyryl Carnitine
   O-butanoylcarnitine [extracellular] <-> O-butanoylcarnitine [cytosol]

147. Esterification of Of Hexanoylcoa for Transport into Cytosol
   hexanoyl-CoA + L-carnitine <-> CoA + Hexanoyl Carnitine  (peroxisome)
   Genes: CROT

148. Transport of Hexanoylcarnitine into Cytosol
   Hexanoyl Carnitine [peroxisome] <-> Hexanoyl Carnitine [cytosol]
   Genes: SLC25A20

149. Transport of Hexanoyl Carnitine
   Hexanoyl Carnitine [extracellular] <-> Hexanoyl Carnitine [cytosol]

150. Transport of L-Palmitoylcarnitine
   L-palmitoylcarnitine [cytosol] + Na+ [cytosol] -> Na+ [extracellular] + L-palmitoylcarnitine [extracellular]
   Genes: SLC22A5

151. Transport of L-Palmitoylcarnitine
   L-palmitoylcarnitine [extracellular] <-> L-palmitoylcarnitine [cytosol]

152. HMR_2777
   L-carnitine [cytosol] <-> L-carnitine [endoplasmic reticulum]
   Genes: SLC22A5
   Evidence: PMID 10460205, 1296165, 16288981, 17466261, 2199597, 6219439, 6361812, 8353366

153. Utilized Transport
   L-carnitine [endoplasmic reticulum] + palmitate [cytosol] <-> L-carnitine [cytosol] + palmitate [endoplasmic reticulum]
   Evidence: PMID 17466261

Subsystem: Transport reactions